# Erg
Organism: Mus musculus (translated from human by orthology)
Modification: phosphorylation
Evidence: text mining, prediction, high-throughput screens or automatic expansion of pathway diagrams; not curated as such by hand; the effect may be indirect
Protein name: Transcriptional regulator ERG

Proteins and sites reported downstream:
- Rela: Ser534 [REACH, Sparser; PMID 21169414, 23052253, 25749044]; Ser538 [REACH, Sparser; PMID 21169414, 23052253, 25749044]
- Yap1: Ser112 [REACH; PMID 26058078]